(S)-allantoin degradation in Mangrovihabitans endophyticus

Class: Nitrogen metabolism. Proteins placed by automatic annotation (unreviewed entries).

Sub-pathway: (S)-ureidoglycolate from allantoate (aminidohydrolase route)
Step 1 of 1: allantoicase (EC 3.5.3.4). Genes: alc (GCM10012284_19250, A0A8J3FN81)
  allantoate + H2O = (S)-ureidoglycolate + urea [RHEA:11016]
